# ATP-dependent chromatin remodeling - Komagataella phaffii
KEGG pathway ppa03082
Organism: Komagataella phaffii (Eukaryotes > Fungi > Ascomycetes > Pichiomycetes)
Projected from a reference pathway through KEGG orthologs, so not all of it need apply to this organism.
Class: Genetic Information Processing > Chromosome

[Genes]
- PAS_chr2-2_0383: Member of the imitation-switch (ISWI) class of ATP-dependent chromatin remodeling complexes [K11654; EC 5.6.2.-]
- PAS_chr4_0128: Member of the imitation-switch (ISWI) class of ATP-dependent chromatin remodeling complexes [K11654; EC 5.6.2.-]
- PAS_chr2-1_0100: Shared subunit of DNA polymerase (II) epsilon and of ISW2/yCHRAC chromatin accessibility complex [K02326; EC 2.7.7.7]
- PAS_chr2-1_0205: Subunit of the Hat1p-Hat2p histone acetyltransferase complex [K10752]
- PAS_chr2-1_0271: Subunit of the Hat1p-Hat2p histone acetyltransferase complex [K10752]
- PAS_chr3_1191: hypothetical protein [K10752]
- PAS_chr1-4_0125: Histone deacetylase [K06067; EC 3.5.1.98]
- PAS_chr3_1159: hypothetical protein [K11648]
- PAS_chr1-1_0087: ATPase that forms a large complex, containing actin and several actin-related proteins [K11665; EC 5.6.2.-]
- PAS_chr4_0370: Protein that associates with the INO80 chromatin remodeling complex under low-salt conditions [K11667]
- PAS_chr4_0475: Essential protein involved in transcription regulation [K04499; EC 5.6.2.4]
- PAS_chr2-1_0688: Essential protein involved in transcription regulation [K11338; EC 5.6.2.3]
- PAS_chr2-2_0068: Nuclear actin-related protein involved in chromatin remodeling [K11672]
- PAS_chr3_0047: Nuclear actin-related protein involved in chromatin remodeling, component of chromatin-remodeling en [K11673]
- PAS_FragB_0005: Ino eighty subunit 1 [K11675]
- PAS_chr2-1_0036: hypothetical protein [K11676]
- PAS_chr1-4_0265: hypothetical protein [K03140]
- PAS_chr1-1_0442: Protein related to mammalian high mobility group proteins [K11680]
- PAS_chr1-4_0169: actin [K11400]
- PAS_chr4_0143: Swi2/Snf2-related ATPase that is the structural component of the SWR1 complex [K11661; EC 5.6.2.-]
- PAS_chr2-1_0370: Component of the Swr1p complex that incorporates Htz1p into chromatin [K11324]
- PAS_chr4_0376: Subunit of both the NuA4 histone H4 acetyltransferase complex and the SWR1 complex [K11341]
- PAS_chr3_1158: hypothetical protein [K11664]
- PAS_chr2-1_0429: One of two nearly identical (see also HTA1) histone H2A subtypes [K11251]
- PAS_chr4_0157: Histone variant H2AZ, exchanged for histone H2A in nucleosomes by the SWR1 complex [K11251]
- PAS_chr1-1_0020: Actin-like protein [K11662]
- PAS_chr3_0057: hypothetical protein [K11663]
- PAS_chr1-4_0571: Transcription-associated protein [K08874]
- PAS_chr2-1_0356: Esa1p-associated factor, nonessential component of the NuA4 acetyltransferase complex [K11339]
- PAS_chr4_0100: Component of NuA4, which is an essential histone H4/H2A acetyltransferase complex [K11322]
- PAS_chr1-4_0084: Chromatin modification-related protein EAF6 [K11344]
- PAS_chr4_0084: Histone acetyltransferase catalytic subunit of the native multisubunit complex (NuA4) [K11304; EC 2.3.1.48]
